Glutathione biosynthesis in Sinorhizobium americanum

Class: Sulfur metabolism. Proteins placed by automatic annotation (unreviewed entries).

Sub-pathway: glutathione from L-cysteine and L-glutamate
Step 2 of 2: glutathione synthase (EC 6.3.2.3). Genes: gshB (SAMCFNEI73_Ch0339, A0A1L3LHV1), gshB (SAMCFNEI73_pC1085, A0A1L3LXH1)
  gamma-L-glutamyl-L-cysteine + glycine + ATP = glutathione + ADP + phosphate + H(+) [RHEA:13557]
